One subsystem of Halomonas_stevensii_CORRECTED (javiersolerasanchez/TFG_MicrobialCommunity), a genome-scale metabolic model of Vreelandella stevensii: 3 reactions and 2 genes.
The model file names no subsystems; reactions are grouped by the subsystem or pathway that their identifiers have in BiGG, VMH, KEGG or MetaCyc, so a group may be only a fragment of its pathway.

reaction | equation | compartment | EC | gene rule | PMID
adenosine 3',5'-bisphosphate,sulfite:oxidized-thioredoxin oxidoreductase | 3-phosphoadenylylsulfate + trdrd -> Adenosine 3-5-bisphosphate + Sulfite + trdox | cytosol_0 | 1.8.4.8 | (fig|1177117.3.peg.1108) and () | -
hydrogen-sulfide:NADP+ oxidoreductase | 3 H2O + 3 NADP + H2S <-> 3 NADPH + 4 H+ + Sulfite | cytosol_0 | 1.8.1.2, 1.8.2.2 | (fig|1177117.3.peg.594) and () | -
Reaction Added from: gene association: original name:3'-Phospho-5'-adenylyl sulfate 3'(2')-phosphohydrolase added from:Halomonas_stevensii_SEED_model | H2O + 3-phosphoadenylylsulfate <-> Phosphate + H+ + APS | cytosol_0 | 3.1.3.7 | - | -

Genes: fig|1177117.3.peg.1108, fig|1177117.3.peg.594

Subsystem: Sulfur metabolism